A KEGG organism pathway
Organism: Streptococcus uberis (Prokaryotes > Bacteria > Bacilli > Streptococcus)
Projected from a reference pathway through KEGG orthologs, so not all of it need apply to this organism.

Reaction sequence 1 (genes listed for only part of it)
1) CO2 + D-Ribulose 1,5-bisphosphate => 3-Phospho-D-glycerate. Reaction R00024. No gene is listed for this step.
2) 3-Phospho-D-glycerate => 3-Phospho-D-glyceroyl phosphate. ATP + 3-Phospho-D-glycerate <=> ADP + 3-Phospho-D-glyceroyl phosphate (R01512, EC 2.7.2.3). Catalysed by phosphoglycerate kinase: pgk (SUB1629).
3) 3-Phospho-D-glyceroyl phosphate => D-Glyceraldehyde 3-phosphate. D-Glyceraldehyde 3-phosphate + Orthophosphate + NAD+ <=> 3-Phospho-D-glyceroyl phosphate + NADH + H+ (R01061, EC 1.2.1.12). Catalysed by glyceraldehyde 3-phosphate dehydrogenase (phosphorylating): plr (SUB1630).
4) D-Glyceraldehyde 3-phosphate <=> Glycerone phosphate (R01015, EC 5.3.1.1). Catalysed by triosephosphate isomerase (TIM): tpi (SUB0605).
5) D-Glyceraldehyde 3-phosphate + Glycerone phosphate => D-Fructose 1,6-bisphosphate. D-Fructose 1,6-bisphosphate <=> Glycerone phosphate + D-Glyceraldehyde 3-phosphate (R01068, EC 4.1.2.13). Catalysed by fructose-bisphosphate aldolase, class II: fba (SUB0330).
6) D-Fructose 1,6-bisphosphate => D-Fructose 6-phosphate. D-Fructose 1,6-bisphosphate + H2O <=> D-Fructose 6-phosphate + Orthophosphate (R00762, EC 3.1.3.11). Catalysed by fructose-1,6-bisphosphatase III: SUB0619.
7) D-Fructose 6-phosphate + D-Glyceraldehyde 3-phosphate <=> D-Erythrose 4-phosphate + D-Xylulose 5-phosphate (R01067, EC 2.2.1.1). Catalysed by transketolase: tkt2 (SUB0291), tkt1 (SUB1427), SUB1757, SUB1758.
8) D-Erythrose 4-phosphate + Glycerone phosphate => Sedoheptulose 1,7-bisphosphate. Sedoheptulose 1,7-bisphosphate <=> Glycerone phosphate + D-Erythrose 4-phosphate (R01829, EC 4.1.2.13). Catalysed by fructose-bisphosphate aldolase, class II: fba.
9) From the product of step 7: D-Erythrose 4-phosphate + D-Fructose 6-phosphate => Sedoheptulose 7-phosphate + D-Glyceraldehyde 3-phosphate. Sedoheptulose 7-phosphate + D-Glyceraldehyde 3-phosphate <=> D-Erythrose 4-phosphate + D-Fructose 6-phosphate (R08575, EC 2.2.1.2). Catalysed by transaldolase: fsaA (SUB0161), tal2 (SUB0290), tal1 (SUB1428).
10) From the product of step 8: Sedoheptulose 1,7-bisphosphate => Sedoheptulose 7-phosphate. Reaction R01845. No gene is listed for this step.
11) Sedoheptulose 7-phosphate + D-Glyceraldehyde 3-phosphate <=> D-Ribose 5-phosphate + D-Xylulose 5-phosphate (R01641, EC 2.2.1.1). Catalysed by transketolase: tkt2, tkt1, SUB1757, SUB1758.
12) D-Ribose 5-phosphate <=> D-Ribulose 5-phosphate (R01056, EC 5.3.1.6). Catalysed by ribose 5-phosphate isomerase A: rpiA (SUB1050).
13) From the product of step 11: D-Xylulose 5-phosphate => D-Ribulose 5-phosphate. D-Ribulose 5-phosphate <=> D-Xylulose 5-phosphate (R01529, EC 5.1.3.1). Catalysed by ribulose-phosphate 3-epimerase: RPE (SUB0285), rpe (SUB1640).
14) D-Ribulose 5-phosphate => D-Ribulose 1,5-bisphosphate. Reaction R01523. No gene is listed for this step.

Reaction sequence 2 (genes listed for only part of it)
1) Phosphoenolpyruvate => Oxaloacetate. Orthophosphate + Oxaloacetate <=> H2O + Phosphoenolpyruvate + CO2 (R00345, EC 4.1.1.31). Catalysed by phosphoenolpyruvate carboxylase: ppc (SUB0602).
2) Oxaloacetate <=> L-Aspartate. Reaction R00355. No gene is listed for this step.
3) L-Aspartate <=> Oxaloacetate. Reaction R00355. No gene is listed for this step.
4) Oxaloacetate => Phosphoenolpyruvate. ATP + Oxaloacetate <=> ADP + Phosphoenolpyruvate + CO2 (R00341, EC 4.1.1.49). Catalysed by phosphoenolpyruvate carboxykinase (ATP): SUB1583.

Further reactions
  Pyruvate => Phosphoenolpyruvate. ATP + Pyruvate + Orthophosphate <=> AMP + Phosphoenolpyruvate + Diphosphate (R00206, EC 2.7.9.1). Catalysed by pyruvate, orthophosphate dikinase: ppdK (SUB1519).

Compounds on the reference map, across all species
H2O; CO2; Pyruvate; Oxaloacetate; L-Alanine; L-Aspartate; Phosphoenolpyruvate; D-Fructose 6-phosphate; Glycerone phosphate; D-Ribose 5-phosphate; D-Glyceraldehyde 3-phosphate; (S)-Malate; 3-Phospho-D-glycerate; D-Ribulose 5-phosphate; D-Xylulose 5-phosphate; 3-Phospho-D-glyceroyl phosphate; D-Erythrose 4-phosphate; D-Fructose 1,6-bisphosphate; Sedoheptulose 1,7-bisphosphate; D-Ribulose 1,5-bisphosphate; Sedoheptulose 7-phosphate

This pathway is Carbon fixation in photosynthetic organisms - Streptococcus uberis.
KEGG pathway sub00710
Class: Metabolism > Energy metabolism

Related pathways
  Glycolysis / Gluconeogenesis; Phenylalanine, tyrosine and tryptophan biosynthesis; Glyoxylate and dicarboxylate metabolism; Other carbon fixation pathways
